Organism: Thermoflexus hugenholtzii, genome GCF_018771565.1 (Chloroflexota); 6 of 16 orthologous groups of one pathway present.

- RpoA, DNA-directed RNA polymerase, alpha subunit/40 kD subunit (COG0202): KNN16_RS00760 (WP_299283357.1, 326 aa)
- RpoB, DNA-directed RNA polymerase, beta subunit/140 kD subunit (COG0085): KNN16_RS15000 (WP_303897923.1, 1304 aa)
- RpoC, DNA-directed RNA polymerase, beta' subunit/160 kD subunit (COG0086): KNN16_RS14325 (WP_303897767.1, 1422 aa)
- RpoD, DNA-directed RNA polymerase, sigma subunit (sigma70/sigma32) (COG0568): KNN16_RS06775 (WP_303900261.1, 391 aa), KNN16_RS07930 (WP_303896218.1, 526 aa), KNN16_RS10410 (WP_088571918.1, 402 aa), KNN16_RS12380 (WP_299284229.1, 357 aa)
- RpoE, DNA-directed RNA polymerase specialized sigma subunit, sigma24 family (COG1595): KNN16_RS02695 (WP_303898613.1, 197 aa), KNN16_RS06920 (WP_303900315.1, 193 aa), KNN16_RS10130 (WP_299284018.1, 202 aa), KNN16_RS10230 (WP_303896744.1, 196 aa), KNN16_RS11220 (WP_303896993.1, 184 aa), KNN16_RS12235 (WP_303897215.1, 435 aa), KNN16_RS12635 (WP_299284831.1, 206 aa), KNN16_RS13185 (WP_299282692.1, 171 aa), KNN16_RS14825 (WP_299283488.1, 181 aa)
- RPC10, DNA-directed RNA polymerase, subunit RPC12/RpoP, contains C4-type Zn-finger (COG1996): KNN16_RS06545 (WP_303900174.1, 180 aa)
Not found in this genome: RpoE (COG3343), RpoEps (COG5503), RpoF (COG1460), RpoN (COG1508), RpoZ (COG1758), FliA (COG1191), RPB5 (COG2012), RPB7 (COG1095), RPB9 (COG1594), RPB11 (COG1761)

Pathway or system: RNA polymerase.
